A KEGG organism pathway
Organism: Metabacillus sediminis (Prokaryotes > Bacteria > Bacilli > Metabacillus)
Projected from a reference pathway through KEGG orthologs, so not all of it need apply to this organism.
Only part of this genome's gene assignments is listed here.

## Reactions
* Glycerone phosphate => D-Glyceraldehyde 3-phosphate. D-Glyceraldehyde 3-phosphate <=> Glycerone phosphate (R01015, EC 5.3.1.1). Catalysed by triosephosphate isomerase (TIM): tpiA (WCV65_18075).

The pathway described above: Inositol phosphate metabolism - Metabacillus sediminis
KEGG pathway msee00562
Class: Metabolism > Carbohydrate metabolism
